Organism: Epilithonimonas hungarica. Proteins placed by automatic annotation (unreviewed entries).

Sub-pathway: (R)-pantoate from 3-methyl-2-oxobutanoate
Step 1 of 2: 3-methyl-2-oxobutanoate hydroxymethyltransferase (EC 2.1.2.11). Genes: panB (SAMN05421825_0359, A0A1G7G7D4)
  (6R)-5,10-methylene-5,6,7,8-tetrahydrofolate + 3-methyl-2-oxobutanoate + H2O = 2-dehydropantoate + (6S)-5,6,7,8-tetrahydrofolate [RHEA:11824]

Sub-pathway: beta-alanine from L-aspartate
Step 1 of 1: aspartate 1-decarboxylase (EC 4.1.1.11). Genes: panD (SAMN05421825_3503, A0A1G7V347)
  L-aspartate + H(+) = beta-alanine + CO2 [RHEA:19497]

Sub-pathway: (R)-pantothenate from (R)-pantoate and beta-alanine
Step 1 of 1: pantoate--beta-alanine ligase (AMP-forming) (EC 6.3.2.1). Genes: panC (SAMN05421825_2040, A0A1G7NP21)
  (R)-pantoate + beta-alanine + ATP = (R)-pantothenate + AMP + diphosphate + H(+) [RHEA:10912]

Pathway: (R)-pantothenate biosynthesis (cofactor biosynthesis) in Epilithonimonas hungarica.
